Organism: Cucumis sativus
Source: MapMan bin assignment (MapMan store resource 536)

Genes assigned to this bin (1):
- csav3_5g035200

MapMan bin: Vesicle trafficking > endocytic trafficking > ESCRT-mediated sorting > ESCRT-III complex > associated component VPS60
Identifier: 22.3.1.3.6
Parent bin: Vesicle trafficking > endocytic trafficking > ESCRT-mediated sorting > ESCRT-III complex
